Organism: Pseudooceanicola sediminis. Proteins placed by automatic annotation (unreviewed entries).

Member: acyl phosphate:glycerol-3-phosphate acyltransferase (EC 2.3.1.275). Genes: plsY (DL237_07420, A0A399J628)
  an acyl phosphate + sn-glycerol 3-phosphate = a 1-acyl-sn-glycero-3-phosphate + phosphate [RHEA:34075]
Member: phosphate acyltransferase (EC 2.3.1.274). Genes: plsX (DL237_01500, A0A399J5E4)
  a fatty acyl-[ACP] + phosphate = an acyl phosphate + holo-[ACP] [RHEA:42292]

Pathway: phospholipid metabolism (lipid metabolism) in Pseudooceanicola sediminis.
